Nitrate reduction (assimilation) in Geodermatophilus nigrescens

Class: Nitrogen metabolism. Proteins placed by automatic annotation (unreviewed entries).

Member: assimilatory sulfite reductase (ferredoxin) (EC 1.8.7.1). Genes: SAMN05444351_4592 (A0A1M5S9N3)
  hydrogen sulfide + 6 oxidized [2Fe-2S]-[ferredoxin] + 3 H2O = sulfite + 6 reduced [2Fe-2S]-[ferredoxin] + 7 H(+) [RHEA:23132]
